Organism: Rufibacter tibetensis. Proteins placed by automatic annotation (unreviewed entries).

Sub-pathway: 1-deoxy-D-xylulose 5-phosphate from D-glyceraldehyde 3-phosphate and pyruvate
Step 1 of 1: 1-deoxy-D-xylulose-5-phosphate synthase (EC 2.2.1.7). Genes: dxs (DC20_11090, A0A0P0CPZ4)
  D-glyceraldehyde 3-phosphate + pyruvate + H(+) = 1-deoxy-D-xylulose 5-phosphate + CO2 [RHEA:12605]

Pathway: 1-deoxy-D-xylulose 5-phosphate biosynthesis (metabolic intermediate biosynthesis) in Rufibacter tibetensis.
